Tricarboxylic acid cycle in Enteractinococcus helveticum

Class: Carbohydrate metabolism. Proteins placed by automatic annotation (unreviewed entries).

Sub-pathway: succinyl-CoA from 2-oxoglutarate (dehydrogenase route)
Step 1 of 1: dihydrolipoyllysine-residue succinyltransferase (EC 2.3.1.61); oxoglutarate dehydrogenase (succinyl-transferring) (EC 1.2.4.2). Genes: kgd (A6F49_06380, A0A1B7M1W1)
  N(6)-[(R)-dihydrolipoyl]-L-lysyl-[protein] + succinyl-CoA = N(6)-[(R)-S(8)-succinyldihydrolipoyl]-L-lysyl-[protein] + CoA [RHEA:15213]
  N(6)-[(R)-lipoyl]-L-lysyl-[protein] + 2-oxoglutarate + H(+) = N(6)-[(R)-S(8)-succinyldihydrolipoyl]-L-lysyl-[protein] + CO2 [RHEA:12188]

Sub-pathway: succinate from succinyl-CoA (ligase route)
Step 1 of 1: succinate--CoA ligase (ADP-forming) (EC 6.2.1.5); succinate--CoA ligase (GDP-forming) (EC 6.2.1.4). Genes: sucC (A6F49_12215, A0A1B7LXY4), sucD (A6F49_12220, A0A1B7LY52)
  succinate + ATP + CoA = succinyl-CoA + ADP + phosphate [RHEA:17661]
  GTP + succinate + CoA = succinyl-CoA + GDP + phosphate [RHEA:22120]

Sub-pathway: fumarate from succinate (eukaryal route)
Step 1 of 1: succinate dehydrogenase (EC 1.3.5.1). Genes: A6F49_12430 (A0A1B7LY51)
  a quinone + succinate = fumarate + a quinol [RHEA:40523]

Sub-pathway: (S)-malate from fumarate
Step 1 of 1: fumarate hydratase (EC 4.2.1.2). Genes: aspA (A6F49_12630, A0A1B7LY54)
  (S)-malate = fumarate + H2O [RHEA:12460]

Sub-pathway: oxaloacetate from (S)-malate (quinone route)
Step 1 of 1: malate dehydrogenase (quinone) (EC 1.1.5.4). Genes: mqo (A6F49_06075, A0A1B7M1T8)
  (S)-malate + a quinone = a quinol + oxaloacetate [RHEA:46012]

Sub-pathway: isocitrate from oxaloacetate
Step 1 of 2: citrate synthase (unknown stereospecificity) (EC 2.3.3.16); citrate (Si)-synthase (EC 2.3.3.1). Genes: A6F49_16545 (A0A1B7LWP2), A6F49_03685 (A0A1B7M398)
  oxaloacetate + acetyl-CoA + H2O = citrate + CoA + H(+) [RHEA:16845]
Step 2 of 2: aconitate hydratase (EC 4.2.1.3). Genes: acnA (A6F49_10420, A0A1B7LZH8)
  citrate = D-threo-isocitrate [RHEA:10336]
